One subsystem of AGORA2 Pelomonas saccharophila DSM 654, a genome-scale metabolic model of Pelomonas saccharophila DSM 654, version 2.01: 8 reactions and 12 genes.
Reactions are grouped by the subsystem they have in other AGORA2 strains.

- Acetyl-CoA + Butanoyl-CoA <-> 3-Oxohexanoyl-CoA + CoA in the cytoplasm. acetyl-CoA C-acyltransferase (butanoyl-CoA) (r) (EC 2.3.1.16), encoded by Pelomonas_saccharophila_DSM_654__.RAST.CDS.1268 or Pelomonas_saccharophila_DSM_654__.RAST.CDS.1207 or Pelomonas_saccharophila_DSM_654__.RAST.CDS.1488 or Pelomonas_saccharophila_DSM_654__.RAST.CDS.2202 or Pelomonas_saccharophila_DSM_654__.RAST.CDS.3898 or Pelomonas_saccharophila_DSM_654__.RAST.CDS.46 or Pelomonas_saccharophila_DSM_654__.RAST.CDS.3898 or Pelomonas_saccharophila_DSM_654__.RAST.CDS.2202 or Pelomonas_saccharophila_DSM_654__.RAST.CDS.1268 or Pelomonas_saccharophila_DSM_654__.RAST.CDS.2818 or Pelomonas_saccharophila_DSM_654__.RAST.CDS.1488 or Pelomonas_saccharophila_DSM_654__.RAST.CDS.1207.
- Acetyl-CoA + Hexanoyl-CoA (n-C6:0CoA) <-> 3-Oxooctanoyl-CoA + CoA in the cytoplasm. acetyl-CoA C-acyltransferase (hexanoyl-CoA) (r) (EC 2.3.1.16), encoded by Pelomonas_saccharophila_DSM_654__.RAST.CDS.1207 or Pelomonas_saccharophila_DSM_654__.RAST.CDS.1488 or Pelomonas_saccharophila_DSM_654__.RAST.CDS.1268 or Pelomonas_saccharophila_DSM_654__.RAST.CDS.2202 or Pelomonas_saccharophila_DSM_654__.RAST.CDS.3898.
- Acetyl-CoA + Octanoyl-CoA (n-C8:0CoA) <-> 3-Oxodecanoyl-CoA + CoA in the cytoplasm. acetyl-CoA C-acyltransferase (octanoyl-CoA) (r) (EC 2.3.1.16), encoded by Pelomonas_saccharophila_DSM_654__.RAST.CDS.2202 or Pelomonas_saccharophila_DSM_654__.RAST.CDS.3898 or Pelomonas_saccharophila_DSM_654__.RAST.CDS.1268 or Pelomonas_saccharophila_DSM_654__.RAST.CDS.1207 or Pelomonas_saccharophila_DSM_654__.RAST.CDS.1488.
- Acetyl-CoA + Decanoyl-CoA (n-C10:0CoA) <-> 3-Oxododecanoyl-CoA + CoA in the cytoplasm. acetyl-CoA C-acyltransferase (decanoyl-CoA) (r) (EC 2.3.1.16), encoded by Pelomonas_saccharophila_DSM_654__.RAST.CDS.1488 or Pelomonas_saccharophila_DSM_654__.RAST.CDS.1207 or Pelomonas_saccharophila_DSM_654__.RAST.CDS.1268 or Pelomonas_saccharophila_DSM_654__.RAST.CDS.2202 or Pelomonas_saccharophila_DSM_654__.RAST.CDS.3898.
- Acetyl-CoA + Dodecanoyl-CoA (n-C12:0CoA) <-> 3-Oxotetradecanoyl-CoA + CoA in the cytoplasm. acetyl-CoA C-acyltransferase (dodecanoyl-CoA) (r) (EC 2.3.1.16), encoded by Pelomonas_saccharophila_DSM_654__.RAST.CDS.1268 or Pelomonas_saccharophila_DSM_654__.RAST.CDS.1207 or Pelomonas_saccharophila_DSM_654__.RAST.CDS.1488 or Pelomonas_saccharophila_DSM_654__.RAST.CDS.3898 or Pelomonas_saccharophila_DSM_654__.RAST.CDS.2202.
- Acetyl-CoA + Tetradecanoyl-CoA (n-C14:0CoA) <-> 3-oxopalmitoyl-CoA(4-) + CoA in the cytoplasm. acetyl-CoA C-acyltransferase (tetradecanoyl-CoA) (r) (EC 2.3.1.16), encoded by Pelomonas_saccharophila_DSM_654__.RAST.CDS.3898 or Pelomonas_saccharophila_DSM_654__.RAST.CDS.2202 or Pelomonas_saccharophila_DSM_654__.RAST.CDS.1488 or Pelomonas_saccharophila_DSM_654__.RAST.CDS.1207 or Pelomonas_saccharophila_DSM_654__.RAST.CDS.1268.
- acyl carrier protein + Acetyl-CoA <-> Acetyl-ACP + CoA in the cytoplasm. Acetyl Coenzyme A Acp Transacylase (EC 2.3.1.38), encoded by (Pelomonas_saccharophila_DSM_654__.RAST.CDS.3452 or Pelomonas_saccharophila_DSM_654__.RAST.CDS.2332) and (Pelomonas_saccharophila_DSM_654__.RAST.CDS.3456 or Pelomonas_saccharophila_DSM_654__.RAST.CDS.485).
- acyl carrier protein + Malonyl-CoA <-> CoA + Malonyl-[acyl-carrier protein] in the cytoplasm. Malonyl Coenzyme A-Acp Transacylase (EC 2.3.1.85), encoded by Pelomonas_saccharophila_DSM_654__.RAST.CDS.3455.

Genes: Pelomonas_saccharophila_DSM_654__.RAST.CDS.1268, Pelomonas_saccharophila_DSM_654__.RAST.CDS.1207, Pelomonas_saccharophila_DSM_654__.RAST.CDS.1488, Pelomonas_saccharophila_DSM_654__.RAST.CDS.2202, Pelomonas_saccharophila_DSM_654__.RAST.CDS.3898, Pelomonas_saccharophila_DSM_654__.RAST.CDS.46, Pelomonas_saccharophila_DSM_654__.RAST.CDS.2818, Pelomonas_saccharophila_DSM_654__.RAST.CDS.3452, Pelomonas_saccharophila_DSM_654__.RAST.CDS.2332, Pelomonas_saccharophila_DSM_654__.RAST.CDS.3456, Pelomonas_saccharophila_DSM_654__.RAST.CDS.485, Pelomonas_saccharophila_DSM_654__.RAST.CDS.3455

Subsystem: Fatty acid oxidation